EMBL GEMs Marinobacterium profundum PAMC 27536: Murein Biosynthesis
Organism: Marinobacterium profundum PAMC 27536
11 reactions and 9 genes.
The model file names no subsystems; reactions are grouped by the subsystem or pathway that their identifiers have in BiGG, VMH, KEGG or MetaCyc, so a group may be only a fragment of its pathway.

1. Murein D,D-carboxypeptidase (murein5p3p) (periplasm), EC 3.4.16.4
   H2O + Two linked disacharide pentapeptide and tripeptide murein units (uncrosslinked, middle of chain) => D-Alanine + Two linked disacharide tetrapeptide and tripeptide murein units (uncrosslinked, middle of chain)  (periplasm)
   Genes: WP_067294722.1 or WP_082708391.1 or WP_082708959.1

2. Murein L,D-carboxypeptidase (murein4p3p) (periplasm), EC 3.4.17.13
   H2O + Two linked disacharide tetrapeptide and tripeptide murein units (uncrosslinked, middle of chain) => D-Alanine + Two linked disacharide tripeptide murein units (uncrosslinked, middle of chain)  (periplasm)

3. Murein polymerizing transglycosylase
   2 Undecaprenyl-diphospho-N-acetylmuramoyl-(N-acetylglucosamine)-L-ala-D-glu-meso-2,6-diaminopimeloyl-D-ala-D-ala [cytosol] => 2 H+ [cytosol] + 2 Undecaprenyl diphosphate [cytosol] + Two linked disacharide pentapeptide murein units (uncrosslinked, middle of chain) [periplasm]
   Genes: WP_067291950.1 or WP_067296936.1 or (WP_067291950.1 and WP_082708976.1) or (WP_067296936.1 and WP_082708976.1)

4. Murein crosslinking transpeptidase 1A:(A2pm->D-ala) (periplasm)
   Two linked disacharide pentapeptide murein units (uncrosslinked, middle of chain) => D-Alanine + Two disacharide linked murein units, pentapeptide crosslinked tetrapeptide (A2pm->D-ala) (middle of chain)  (periplasm)
   Genes: WP_067286245.1 or WP_067291950.1 or WP_067296936.1 or WP_067298775.1

5. Murein D,D-carboxypeptidase (murein5px4p) (periplasm), EC 3.4.16.4
   H2O + Two disacharide linked murein units, pentapeptide crosslinked tetrapeptide (A2pm->D-ala) (middle of chain) => D-Alanine + Two disacharide linked murein units, tetrapeptide corsslinked tetrapeptide (A2pm->D-ala) (middle of chain)  (periplasm)
   Genes: WP_067294722.1 or WP_082708391.1 or WP_082708959.1

6. Murein crosslinking transpeptidase 1B:(A2pm->A2pm) (periplasm)
   Two linked disacharide pentapeptide murein units (uncrosslinked, middle of chain) => D-Alanyl-D-alanine + Two disacharide linked murein units, pentapeptide corsslinked tripeptide (A2pm->A2pm) (middle of chain)  (periplasm)
   Genes: WP_067291950.1 or WP_067296936.1

7. Murein D,D-carboxypeptidase (murein5p5p) (periplasm), EC 3.4.16.4
   H2O + Two linked disacharide pentapeptide murein units (uncrosslinked, middle of chain) => D-Alanine + Two linked disacharide pentapeptide and tetrapeptide murein units (uncrosslinked, middle of chain)  (periplasm)
   Genes: WP_067294722.1 or WP_082708391.1 or WP_082708959.1

8. Murein D,D-carboxypeptidase (murein5p4p) (periplasm), EC 3.4.16.4
   H2O + Two linked disacharide pentapeptide and tetrapeptide murein units (uncrosslinked, middle of chain) => D-Alanine + Two linked disacharide tetrapeptide murein units (uncrosslinked, middle of chain)  (periplasm)
   Genes: WP_067294722.1 or WP_082708391.1 or WP_082708959.1

9. Murein polymerizing transglycosylase 2 (three linked units)
   Undecaprenyl-diphospho-N-acetylmuramoyl-(N-acetylglucosamine)-L-ala-D-glu-meso-2,6-diaminopimeloyl-D-ala-D-ala [cytosol] + Two linked disacharide pentapeptide murein units (uncrosslinked, middle of chain) [periplasm] => H+ [cytosol] + Undecaprenyl diphosphate [cytosol] + Three linked disacharide pentapeptide murein units (uncrosslinked, middle of chain) [periplasm]
   Genes: WP_067291950.1 or WP_067292024.1 or WP_067296936.1 or (WP_067291950.1 and WP_082708976.1) or (WP_067296936.1 and WP_082708976.1)

10. Murein crosslinking transpeptidase 1A:(A2pm->D-ala) (periplasm)
   Three linked disacharide pentapeptide murein units (uncrosslinked, middle of chain) => 2 D-Alanine + Three disacharide linked murein units (pentapeptide crosslinked tetrapeptide (A2pm->D-ala) tetrapeptide corsslinked tetrapeptide (A2pm->D-ala)) (middle of chain)  (periplasm)
   Genes: WP_067286245.1 or WP_067291950.1 or WP_067296936.1 or WP_067298775.1

11. Murein D,D-carboxypeptidase (murein5px4px4p) (periplasm), EC 3.4.16.4
   H2O + Three disacharide linked murein units (pentapeptide crosslinked tetrapeptide (A2pm->D-ala) tetrapeptide corsslinked tetrapeptide (A2pm->D-ala)) (middle of chain) => D-Alanine + Three disacharide linked murein units (tetrapeptide crosslinked tetrapeptide (A2pm->D-ala) & tetrapeptide corsslinked tetrapeptide (A2pm->D-ala)) (middle of chain)  (periplasm)
   Genes: WP_067294722.1 or WP_082708391.1 or WP_082708959.1

Genes: WP_067286245.1, WP_067291950.1, WP_067296936.1, WP_067298775.1, WP_067294722.1, WP_082708391.1, WP_082708959.1, WP_082708976.1, WP_067292024.1